Cyanoamino acid metabolism - Triticum urartu (red wild einkorn wheat)
KEGG pathway tua00460
Organism: Triticum urartu (red wild einkorn wheat) (Eukaryotes > Plants > Monocots > Grass family)
Genes are placed on KEGG's reference pathway by orthology. The organism may not use every step.
Class: Metabolism > Metabolism of other amino acids

Cyanogenic glycoside biosynthesis, tyrosine => dhurrin (module M00369, complete in this genome):
(1) L-Tyrosine => N-Hydroxy-L-tyrosine. L-Tyrosine + Oxygen + [Reduced NADPH---hemoprotein reductase] <=> N-Hydroxy-L-tyrosine + [Oxidized NADPH---hemoprotein reductase] + H2O (R00730, EC 1.14.14.36). Catalysed by tyrosine N-monooxygenase: 125516067, 125516660, 125518600, 125524712, 125525533, 125525885, 125548685, 125554390.
(2) N-Hydroxy-L-tyrosine => N,N-Dihydroxy-L-tyrosine. N-Hydroxy-L-tyrosine + Oxygen + [Reduced NADPH---hemoprotein reductase] <=> N,N-Dihydroxy-L-tyrosine + [Oxidized NADPH---hemoprotein reductase] + H2O (R04460, EC 1.14.14.36). Catalysed by tyrosine N-monooxygenase: 125516067, 125516660, 125518600, 125524712, 125525533, 125525885, 125548685, 125554390.
(3) N,N-Dihydroxy-L-tyrosine => (E)-4-Hydroxyphenylacetaldoxime. N,N-Dihydroxy-L-tyrosine <=> (E)-4-Hydroxyphenylacetaldehyde oxime + CO2 + H2O (R07190, EC 1.14.14.36). Catalysed by tyrosine N-monooxygenase: 125516067, 125516660, 125518600, 125524712, 125525533, 125525885, 125548685, 125554390.
(4) (E)-4-Hydroxyphenylacetaldoxime => (S)-4-Hydroxymandelonitrile. (E)-4-Hydroxyphenylacetaldehyde oxime + [Reduced NADPH---hemoprotein reductase] + Oxygen <=> (S)-4-Hydroxymandelonitrile + [Oxidized NADPH---hemoprotein reductase] + 2 H2O (R05728, EC 1.14.14.37). Catalysed by 4-hydroxyphenylacetaldehyde oxime monooxygenase: 125506544, 125507185, 125507186, 125519012, 125520908, 125521830, 125525404, 125530820, 125534714, 125534716, 125540626, 125546339, 125546342, 125553160, 125554388, 125554970, 125556349.
(5) (S)-4-Hydroxymandelonitrile => Dhurrin. UDP-glucose + (S)-4-Hydroxymandelonitrile <=> UDP + Dhurrin (R04296, EC 2.4.1.85). Catalysed by cyanohydrin beta-glucosyltransferase: 125509738, 125520930.

Further reactions:
- Formamide => Ammonia. Formamide + H2O <=> Formate + Ammonia (R00524, EC 3.5.1.49). Catalysed by formamidase: 125512884, 125516986, 125544873, 125547848.
- Hydrogen cyanide + L-Cysteine => 3-Cyano-L-alanine. L-Cysteine + Hydrogen cyanide <=> Hydrogen sulfide + 3-Cyano-L-alanine (R03524, EC 4.4.1.9). Catalysed by L-3-cyanoalanine synthase/ cysteine synthase: CYSC1 (125510052).
- 3-Cyano-L-alanine => L-Aspartate. 3-Cyano-L-alanine + 2 H2O <=> L-Aspartate + Ammonia (R00486, EC 3.5.5.4). Catalysed by beta-cyano-L-alanine hydratase/nitrilase: 125513654, 125513655, 125514961, 125530114.
- L-Asparagine => L-Aspartate. L-Asparagine + H2O <=> L-Aspartate + Ammonia (R00485, EC 3.5.1.1). Catalysed by L-asparaginase / beta-aspartyl-peptidase: 125534613, 125540022, 125540024, 125540026.
- 3-Cyano-L-alanine => L-Asparagine. L-Asparagine <=> 3-Cyano-L-alanine + H2O (R01267, EC 3.5.5.4, 4.2.1.65). Catalysed by beta-cyano-L-alanine hydratase/nitrilase: 125513654, 125513655, 125514961, 125530114.
- 3-Cyano-L-alanine => gamma-Glutamyl-beta-cyanoalanine. 3-Cyano-L-alanine + L-Glutamate <=> gamma-Glutamyl-beta-cyanoalanine + H2O (R03970, EC 2.3.2.2). Catalysed by gamma-glutamyltranspeptidase / glutathione hydrolase / leukotriene-C4 hydrolase: 125542669.
- 3-Aminopropiononitrile => gamma-Glutamyl-beta-aminopropiononitrile. 3-Aminopropiononitrile + L-Glutamate <=> gamma-Glutamyl-beta-aminopropiononitrile + H2O (R03971, EC 2.3.2.2). Catalysed by gamma-glutamyltranspeptidase / glutathione hydrolase / leukotriene-C4 hydrolase: 125542669.
- Dhurrin => (S)-4-Hydroxymandelonitrile. Dhurrin + H2O <=> (S)-4-Hydroxymandelonitrile + beta-D-Glucose (R10035, EC 3.2.1.21). Catalysed by beta-glucosidase: LOC125509768 (125509768), 125509774, LOC125509999 (125509999), LOC125510002 (125510002), LOC125510619 (125510619), LOC125519523 (125519523), 125519601, LOC125519850 (125519850), LOC125521421 (125521421), LOC125522028 (125522028), LOC125522552 (125522552), 125522648, LOC125528364 (125528364), 125530822, 125530823, LOC125534587 (125534587), LOC125535564 (125535564), LOC125538702 (125538702), LOC125538703 (125538703), LOC125540120 (125540120), LOC125540121 (125540121), 125540421, LOC125543536 (125543536), LOC125545133 (125545133), BGLU42 (125545521), LOC125545854 (125545854), LOC125545855 (125545855), LOC125545857 (125545857), LOC125545858 (125545858), LOC125552499 (125552499), LOC125552510 (125552510); beta-glucosidase: 125510617, 125510618, 125531234, 125541460, 125544924, 125544938, 125548271; beta-glucosidase: 125524825, 125531158, 125535217, 125535900, 125539180, 125544391, 125547483, 125550356, 125550357.
- Glycine <=> L-Serine. 5,10-Methylenetetrahydrofolate + Glycine + H2O <=> Tetrahydrofolate + L-Serine (R00945, EC 2.1.2.1). Catalysed by glycine hydroxymethyltransferase: 125513798, SHM4 (125540044), 125550567.
- Mandelonitrile => Hydrogen cyanide. Mandelonitrile <=> Hydrogen cyanide + Benzaldehyde (R01767, EC 4.1.2.10). Catalysed by (R)-mandelonitrile lyase: 125525090.
- Prunasin => Mandelonitrile. Prunasin + H2O <=> Mandelonitrile + D-Glucose (R02558, EC 3.2.1.21). Catalysed by beta-glucosidase: LOC125509768, 125509774, LOC125509999, LOC125510002, LOC125510619, LOC125519523, 125519601, LOC125519850, LOC125521421, LOC125522028, LOC125522552, 125522648, LOC125528364, 125530822, 125530823, LOC125534587, LOC125535564, LOC125538702, LOC125538703, LOC125540120, LOC125540121, 125540421, LOC125543536, LOC125545133, BGLU42, LOC125545854, LOC125545855, LOC125545857, LOC125545858, LOC125552499, LOC125552510; beta-glucosidase: 125510617, 125510618, 125531234, 125541460, 125544924, 125544938, 125548271; beta-glucosidase: 125524825, 125531158, 125535217, 125535900, 125539180, 125544391, 125547483, 125550356, 125550357.
- Amygdalin => Prunasin. Prunasin + D-Glucose <=> Amygdalin + H2O (R02985, EC 3.2.1.21). Catalysed by beta-glucosidase: LOC125509768, 125509774, LOC125509999, LOC125510002, LOC125510619, LOC125519523, 125519601, LOC125519850, LOC125521421, LOC125522028, LOC125522552, 125522648, LOC125528364, 125530822, 125530823, LOC125534587, LOC125535564, LOC125538702, LOC125538703, LOC125540120, LOC125540121, 125540421, LOC125543536, LOC125545133, BGLU42, LOC125545854, LOC125545855, LOC125545857, LOC125545858, LOC125552499, LOC125552510; beta-glucosidase: 125510617, 125510618, 125531234, 125541460, 125544924, 125544938, 125548271; beta-glucosidase: 125524825, 125531158, 125535217, 125535900, 125539180, 125544391, 125547483, 125550356, 125550357.
- Lotaustralin => (2R)-2-Hydroxy-2-methylbutanenitrile. Lotaustralin + H2O <=> (2R)-2-Hydroxy-2-methylbutanenitrile + beta-D-Glucose (R10039, EC 3.2.1.21). Catalysed by beta-glucosidase: LOC125509768, 125509774, LOC125509999, LOC125510002, LOC125510619, LOC125519523, 125519601, LOC125519850, LOC125521421, LOC125522028, LOC125522552, 125522648, LOC125528364, 125530822, 125530823, LOC125534587, LOC125535564, LOC125538702, LOC125538703, LOC125540120, LOC125540121, 125540421, LOC125543536, LOC125545133, BGLU42, LOC125545854, LOC125545855, LOC125545857, LOC125545858, LOC125552499, LOC125552510; beta-glucosidase: 125510617, 125510618, 125531234, 125541460, 125544924, 125544938, 125548271; beta-glucosidase: 125524825, 125531158, 125535217, 125535900, 125539180, 125544391, 125547483, 125550356, 125550357.
- Linamarin => Acetone cyanohydrin. Linamarin + H2O <=> Acetone cyanohydrin + beta-D-Glucose (R10040, EC 3.2.1.21). Catalysed by beta-glucosidase: LOC125509768, 125509774, LOC125509999, LOC125510002, LOC125510619, LOC125519523, 125519601, LOC125519850, LOC125521421, LOC125522028, LOC125522552, 125522648, LOC125528364, 125530822, 125530823, LOC125534587, LOC125535564, LOC125538702, LOC125538703, LOC125540120, LOC125540121, 125540421, LOC125543536, LOC125545133, BGLU42, LOC125545854, LOC125545855, LOC125545857, LOC125545858, LOC125552499, LOC125552510; beta-glucosidase: 125510617, 125510618, 125531234, 125541460, 125544924, 125544938, 125548271; beta-glucosidase: 125524825, 125531158, 125535217, 125535900, 125539180, 125544391, 125547483, 125550356, 125550357.

Modules complete in this genome:
- Cyanogenic glycoside biosynthesis, tyrosine => dhurrin (M00369)
